EMBL GEMs Spiroplasma citri R8 A2: Aromatic Compound degradation
Organism: Spiroplasma citri R8 A2
4 reactions and 1 gene.
The model file names no subsystems; reactions are grouped by the subsystem or pathway that their identifiers have in BiGG, VMH, KEGG or MetaCyc, so a group may be only a fragment of its pathway.

reaction | equation | compartment | EC | gene rule | PMID
BSCT: Benzoylsuccinyl-CoA thiolase | CoA + 4 H+ + O-Succinylbenzoyl-CoA ⇌ Succinyl-CoA + Benzoyl-CoA | cytosol | - | - | -
BZDH: Benzaldehyde dehydrogenase | H2O + NAD+ + Benzaldehyde → 2 H+ + NADH + Benzoate | cytosol | 1.2.1.29 | SCITRI_RS02415 [WP_071937078_1] | -
BCOALIG: Benzoate CoA ligase | ATP + CoA + 4 H+ + Benzoate → AMP + Diphosphate + Benzoyl-CoA | cytosol | 6.2.1.25 | - | -
VNDH_2: VNDH 2 | H2O + NAD+ + 4-Hydroxybenzaldehyde → 4-Hydroxybenzoate + 2 H+ + NADH | cytosol | 1.2.1.64 | SCITRI_RS02415 [WP_071937078_1] | -